Pyridoxal 5'-phosphate salvage in Winogradskyella psychrotolerans RS-3

Class: Cofactor metabolism. Proteins placed by automatic annotation (unreviewed entries).

Sub-pathway: pyridoxal 5'-phosphate from pyridoxine 5'-phosphate
Step 1 of 1: pyridoxal 5'-phosphate synthase (EC 1.4.3.5). Genes: pdxH (ADIWIN_1339, S7VWG5)
  pyridoxine 5'-phosphate + O2 = pyridoxal 5'-phosphate + H2O2 [RHEA:15149]
  pyridoxamine 5'-phosphate + O2 + H2O = pyridoxal 5'-phosphate + H2O2 + NH4(+) [RHEA:15817]
